Ectoine biosynthesis in Mycolicibacterium diernhoferi

Class: Amine and polyamine biosynthesis. Proteins placed by automatic annotation (unreviewed entries).

Sub-pathway: L-ectoine from L-aspartate 4-semialdehyde
Step 1 of 3: diaminobutyrate--2-oxoglutarate transaminase (EC 2.6.1.76). Genes: ectB (CRI78_13815, A0A2A7NTV2)
  L-2,4-diaminobutanoate + 2-oxoglutarate = L-aspartate 4-semialdehyde + L-glutamate [RHEA:11160]
Step 2 of 3: diaminobutyrate acetyltransferase (EC 2.3.1.178). Genes: ectA (CRI78_13820, A0A1Q4HJP3)
  L-2,4-diaminobutanoate + acetyl-CoA = (2S)-4-acetamido-2-aminobutanoate + CoA + H(+) [RHEA:16901]
Step 3 of 3: ectoine synthase (EC 4.2.1.108). Genes: ectC (CRI78_13810, A0A1Q4HJK9)
  (2S)-4-acetamido-2-aminobutanoate = L-ectoine + H2O [RHEA:17281]
